Pathway: dopamine biosynthetic pathway
Species: Heterocephalus glaber
Database: Rat Genome Database Pathway Ontology annotations
Description: Those metabolic reactions involved in the synthesis of dopamine.
Identifier: PW:0000802
Parent terms: is a dopamine metabolic pathway; is a catecholamine biosynthetic pathway
Evidence codes: ISO sequence orthology

Genes annotated directly (4):
- Ddc (dopa decarboxylase): ISO PMID:19342614
- Qdpr (quinoid dihydropteridine reductase): ISO PMID:19342614
- Slc18a2 (solute carrier family 18 member A2): ISO PMID:19903816
- Th (tyrosine hydroxylase): ISO PMID:19342614; ISO PMID:20025246
